Protein lipoylation via endogenous pathway in Leifsonia shinshuensis

Class: Protein modification. Proteins placed by automatic annotation (unreviewed entries).

Sub-pathway: protein N(6)-(lipoyl)lysine from octanoyl-[acyl-carrier-protein]
Step 1 of 2: lipoyl(octanoyl) transferase (EC 2.3.1.181). Genes: lipB (HNR13_002063, A0A853CS51)
  octanoyl-[ACP] + L-lysyl-[protein] = N(6)-octanoyl-L-lysyl-[protein] + holo-[ACP] + H(+) [RHEA:17665]
Step 2 of 2: lipoyl synthase (EC 2.8.1.8). Genes: lipA (HNR13_002062, A0A853CZ45)
  [[Fe-S] cluster scaffold protein carrying a second [4Fe-4S](2+) cluster] + N(6)-octanoyl-L-lysyl-[protein] + 2 oxidized [2Fe-2S]-[ferredoxin] + 2 S-adenosyl-L-methionine + 4 H(+) = [[Fe-S] cluster scaffold protein] + N(6)-[(R)-dihydrolipoyl]-L-lysyl-[protein] + 4 Fe(3+) + 2 hydrogen sulfide + 2 5'-deoxyadenosine + 2 L-methionine + 2 reduced [2Fe-2S]-[ferredoxin] [RHEA:16585]
